Carbohydrate-active enzymes of one genome, by CAZy family (locus or protein name [GenBank protein]).
Glycoside Hydrolases (GH) in 52 proteins; GlycosylTransferases (GT) in 45 proteins; Polysaccharide Lyases (PL) in 7 proteins; Carbohydrate Esterases (CE) in 11 proteins; Carbohydrate-Binding Modules (CBM) in 25 proteins

GH1
  BS49_42690 (BglH) [CEI59737.1]
  BS49_43550 (BglA) [CEI59823.1]
  BS49_03980 (BglC) [CEI55461.1]
  BS49_06690 (GmuD) [CEI55719.1]
GH3
  BS49_02180 (YbbD) [CEI55288.1]
GH4
  BS49_41940 (LicH) [CEI59666.1]
  BS49_32940 (MelA) [CEI58260.1]
  BS49_08120 (LplD) [CEI55852.1]
  BS49_09150 (MalA) [CEI55956.1]
GH5+CBM3
  BS49_20100 (EglS) [CEI57006.1]
GH11
  BS49_20870 (XynA) [CEI57081.1]
GH13
  BS49_37820 (MalL) [CEI59201.1]
  BS49_03390 (YcdG) [CEI55402.1]
  BS49_08770 (TreA) [CEI55918.1]
  BS49_34240 (YugT) [CEI58360.1]
GH13+CBM26
  BS49_03590 (AmyE) [CEI55422.1]
GH16
  BS49_42500 (BglS) [CEI59718.1]
GH18
  BS49_37270 (YvbX) [CEI58937.1]
  BS49_15320 (YkvQ) (fragment) [CEI56536.1]
GH23
  BS49_21220 (YocA) [CEI57114.1]
  BS49_05730 (Yddh_1) [CEI55626.1]
  BS49_23540 (YomI) [CEI57343.1]
  BS49_12800 (YjbJ) [CEI56296.1]
  BS49_15700 (Yddh_2) [CEI56574.1]
GH26
  BS49_06730 (GmuG) [CEI55723.1]
GH30
  BS49_20120 (XynC) [CEI57008.1]
GH32
  BS49_41390 (SacA) [CEI59612.1]
  BS49_37710 (LevB) [CEI59144.1]
GH32+CBM66
  BS49_29500 (SacC) [CEI57928.1]
GH42
  BS49_08070 (YesZ) [CEI55847.1]
  BS49_37380 (GanA) [CEI58948.1]
GH43
  BS49_42760 (AbnB) [CEI59744.1]
  BS49_31430 (AbnA) [CEI58112.1]
GH43+CBM6
  BS49_20130 (XynD) [CEI57009.1]
GH43+CBM91
  BS49_19470 (XynB) [CEI56943.1]
GH46
  BS49_29350 (CsN) [CEI57913.1]
GH51
  BS49_31100 (XsA) [CEI58080.1]
  BS49_31340 (AbfA) [CEI58103.1]
GH53
  BS49_37370 (GanB) [CEI58947.1]
GH65
  BS49_37830 (YvdK) [CEI59209.1]
GH68
  BS49_37700 (SacB) [CEI59137.1]
GH73
  BS49_34050 (LytG) [CEI58342.1]
  BS49_39080 (LytD) [CEI59385.1]
GH105
  BS49_32770 (YteR) [CEI58243.1]
  BS49_07990 (YesR) [CEI55839.1]
GH126
  BS49_04890 (YdaJ) [CEI55551.1]
GH171
  BS49_02170 [CEI55287.1]
GT1
  BS49_21530 (YojK) [CEI57144.1]
  BS49_13540 (YjiC) [CEI56366.1]
  BS49_06560 (YdhE) [CEI55707.1]
GT2
  BS49_37570 (EpsE) [CEI59056.1]
  BS49_37540 (EpsH) [CEI59034.1]
  BS49_23650 (YolJ) [CEI57354.1]
  BS49_38830 (TuaG) [CEI59360.1]
  BS49_08300 (YfnE) [CEI55871.1]
  BS49_41260 (SpsA) [CEI59599.1]
  BS49_21940 (CgeD) [CEI57184.1]
  BS49_38970 (GgaA) [CEI59374.1]
  BS49_38960 (GgaB) [CEI59373.1]
  BS49_41330 (YwdF) [CEI59606.1]
  BS49_14270 (YkcC) [CEI56439.1]
  BS49_14860 (YkoT) [CEI56493.1]
  BS49_37520 (EpsJ) [CEI59014.1]
  BS49_09580 (CsbB) [CEI55999.1]
  BS49_04920 (YdaM) [CEI55554.1]
GT4
  BS49_37580 (EpsD) [CEI59062.1]
  BS49_33540 (YtcC) [CEI58318.1]
  BS49_39030 (TagE) [CEI59380.1]
  BS49_37560 (EpsF) [CEI59049.1]
  BS49_24750 (YpjH) [CEI57461.1]
  BS49_33570 (CotsA) [CEI58321.1]
  BS49_38820 (TuaH) [CEI59359.1]
  BS49_38870 (TuaC) [CEI59364.1]
  BS49_27320 (YqgM) [CEI57712.1]
GT5
  BS49_33610 (GlgA) [CEI58325.1]
GT8
  BS49_41790 (GspA) [CEI59652.1]
GT26
  BS49_39050 (TagA) [CEI59382.1]
GT28
  BS49_24160 (UgtP) [CEI57404.1]
  BS49_17020 (MurG) [CEI56704.1]
  BS49_14820 (YkoN) [CEI56489.1]
GT35
  BS49_33600 (GlgP) [CEI58324.1]
GT51
  BS49_34470 (PbpD) [CEI58383.1]
  BS49_40820 (PbpG) [CEI59558.1]
  BS49_24600 (PonA) [CEI57444.1]
  BS49_11270 (PbpF) [CEI56145.1]
GT119
  BS49_41470 (RodA) [CEI59620.1]
  BS49_17010 (SpovE) [CEI56703.1]
  BS49_16630 (FtsW) [CEI56666.1]
GT122
  BS49_37550 (EpsG) [CEI59041.1]
GTnc
  BS49_41200 (SpsG) [CEI59593.1]
  BS49_08290 [CEI55870.1]
  BS49_08310 [CEI55872.1]
PL1
  BS49_08530 (PeL) [CEI55894.1]
  BS49_20660 (PelB) [CEI57060.1]
PL3
  BS49_38220 (PelC) [CEI59299.1]
PL9
  BS49_39760 [CEI59453.1]
PL11
  BS49_08040 (YesW) [CEI55844.1]
  BS49_08050 (YesX) (fragment) [CEI55845.1]
PL26
  BS49_08080 [CEI55848.1]
CE4
  BS49_01930 (YbaN) [CEI55278.1]
  BS49_13420 (Pdaa_2) [CEI56354.1]
  BS49_08940 (Pdaa_1) [CEI55935.1]
  BS49_10850 (YheN) [CEI56103.1]
  BS49_18560 (Pdaa_3) [CEI56852.1]
CE7
  BS49_03730 (CaH) [CEI55436.1]
CE9
  BS49_38280 (NagA) [CEI59305.1]
CE12
  BS49_08010 (RhgT) [CEI55841.1]
  BS49_42550 (YxiM) [CEI59723.1]
  BS49_08060 (YesY) (fragment) [CEI55846.1]
CE14
  BS49_24760 (YpjG) [CEI57462.1]
CBM34+GH13
  BS49_37880 (MdxD) [CEI59243.1]
CBM48+GH13
  BS49_33640 (GlgB) [CEI58328.1]
CBM50
  BS49_14050 (Xkdp_1) [CEI56417.1]
  BS49_30380 (SafA) [CEI58013.1]
  BS49_13790 (XlyB) [CEI56391.1]
  BS49_14180 (XlyA) [CEI56430.1]
  BS49_30680 (SpoviD) [CEI58041.1]
  BS49_15300 (Ykvp_1) [CEI56534.1]
  BS49_15310 (Ykvp_2) [CEI56535.1]
  BS49_25310 (EbpS) [CEI57517.1]
  BS49_28470 (Xkdp_2) [CEI57826.1]
CBM50+CBM50
  BS49_21300 (Yoch_2) [CEI57122.1]
CBM50+CBM50+CBM50
  BS49_10620 (LytE) [CEI56080.1]
CBM50+CBM50+CBM50+CBM50
  BS49_21520 (CwlS) [CEI57143.1]
CBM50+CBM50+CBM50+CBM50+CBM50
  BS49_10570 (LytF) [CEI56075.1]
CBM50+CBM50+GH18
  BS49_00240 (YaaH) [CEI55138.1]
  BS49_06550 (YdhD) [CEI55706.1]
CBM63
  BS49_20640 (ExlX) [CEI57058.1]
CBM68+CBM48+GH13
  BS49_32590 (AmyX) [CEI58225.1]

This is Bacillus subtilis BS49.